KBase model GCF_000981545.1: Nitrogen metabolism
Organism: Candidatus Filomicrobium marinum
9 reactions and 10 genes.
The model file names no subsystems; reactions are grouped by the subsystem or pathway that their identifiers have in BiGG, VMH, KEGG or MetaCyc, so a group may be only a fragment of its pathway.

1. nitrous-oxide:NAD+ oxidoreductase, EC 1.7.1.14
   NADH + H+ + 2 NO ⇌ H2O + NAD + Nitrous oxide  (cytosol)
   Genes: YBN1229_RS12805 or YBN1229_RS12800

2. carbonate hydro-lyase (carbon-dioxide-forming), EC 4.2.1.1
   H+ + H2CO3 ⇌ H2O + CO2  (cytosol)
   Genes: YBN1229_RS04990

3. Ammonia:ferredoxin oxidoreductase, EC 1.7.7.1
   2 H2O + NH3 + 6 Oxidizedferredoxin ⇌ 8 H+ + Nitrite + 6 Reducedferredoxin  (cytosol)
   Genes: YBN1229_RS06760

4. ammonium-hydroxide:NADP+ oxidoreductase, EC 1.6.6.-, 1.7.1.15, 1.7.1.4
   3 NADH + 5 H+ + Nitrite → 2 H2O + 3 NAD + NH3  (cytosol)
   Genes: YBN1229_RS13400 and YBN1229_RS06755 and YBN1229_RS06750 and YBN1229_RS06765

5. Nitrite reductase (NAD(P)H), EC 1.7.1.4
   3 NADPH + 5 H+ + Nitrite → 2 H2O + 3 NADP + NH3  (cytosol)
   Genes: YBN1229_RS13400 and YBN1229_RS06765

6. nitric oxide, NAD(P)H2:oxygen oxidoreductase, EC 1.14.12.17
   NADH + 2 O2 + 2 NO ⇌ NAD + H+ + 2 Nitrate  (cytosol)
   Genes: YBN1229_RS03725

7. nitric oxide, NADPH2:oxygen oxidoreductase, EC 1.14.12.17
   NADPH + 2 O2 + 2 NO ⇌ NADP + H+ + 2 Nitrate  (cytosol)
   Genes: YBN1229_RS03725

8. Cyanate C-N-lyase, EC 4.2.1.104
   H+ + H2CO3 + Cyanate ⇌ CO2 + Carbamate  (cytosol)
   Genes: YBN1229_RS10305

9. carbamate hydro-lyase, EC 3.5.1.110, 4.2.1.104
   2 H+ + Carbamate ⇌ CO2 + NH3  (cytosol)
   Genes: YBN1229_RS10305